MapMan bin: Coenzyme metabolism > chlorophyll metabolism > chlorophyll catabolism > PAO-phyllobilin pathway > red chlorophyll catabolite reductase (RCCR)
Species: Erigeron canadensis
Database: MapMan bin assignment (PLAZA 5.0)
Identifier: 7.13.2.5.4
Parent bin: Coenzyme metabolism > chlorophyll metabolism > chlorophyll catabolism > PAO-phyllobilin pathway

Genes assigned to this bin (1):
- ECA238G3150
